Organism: Mariniflexile TRM1-10, genome GCF_003425985.1 (Bacteroidota); 1 of 1 orthologous groups of one pathway present.

- Eda, 2-keto-3-deoxy-6-phosphogluconate aldolase (COG0800; EC 4.1.2.14): CJ739_RS15150 (WP_117176806.1, 222 aa)

Pathway or system: Entner-Doudoroff pathway.
